A KEGG organism pathway
Organism: Lagenorhynchus albirostris (white-beaked dolphin) (Eukaryotes > Animals > Mammals > Artiodactyla)
Genes are placed on KEGG's reference pathway by orthology. The organism may not use every step.

## Interactions and regulation (reference wiring, genes placed by orthology)
- Key: -> activation, -| inhibition, => induced expression, =| repressed expression, --- binding, -+- dissociation, ..> indirect effect, -/- lost interaction, ... state change.
- PTPRC -> HCK/LYN (dephosphorylation)
- HCK/LYN -> 132511397 [FCGR2A]; 132511404 [FCGR3]; GAB2 (phosphorylation)
- GAB2 --- PIK3CD group (PIK3CD, PIK3CB, PIK3CA, PIK3R3, PIK3R1, PIK3R2)
- PIK3CD group -> PLCG1/PLCG2 (binding/association)
- PIK3CD group -> the complex of DNM2 + BIN1/AMPH (indirect effect)
- PIK3CD group -> Phosphatidylinositol-3,4,5-trisphosphate
- Phosphatidylinositol-3,4,5-trisphosphate --- PLCG1/PLCG2
- Phosphatidylinositol-3,4,5-trisphosphate -> PLD2/PLD1; AKT3/AKT2/AKT1
- Phosphatidylinositol-3,4,5-trisphosphate -> MYO10 (indirect effect)
- AKT3/AKT2/AKT1 -> RPS6KB1/RPS6KB2
- PLCG1/PLCG2 -> D-myo-Inositol 1,4,5-trisphosphate; Diacylglycerol
- Diacylglycerol -> PRKCD/PRKCE
- PRKCD/PRKCE -| MARCKS/MARCKSL1/132519411 [MARCKSL1] (phosphorylation)
- PRKCD/PRKCE -> RAF1; PLA2G6
- RAF1 -> MAP2K1 (phosphorylation)
- MAP2K1 -> MAPK3/MAPK1 (phosphorylation)
- MAPK3/MAPK1 -> PLA2G4A group (PLA2G4A, PLA2G4E, PLA2G4F, PLA2G4D, 132519755 [PLA2G4])
- PLA2G4A group -> Arachidonate
- PLA2G6 -> Arachidonate
- PLD2/PLD1 -> SPHK2/SPHK1
- PLD2/PLD1 -> Phosphatidate
- Phosphatidate -> PIP5K1A/PIP5K1C/PIP5K1B; PLPP3/PLPP1/PLPP2
- PLPP3/PLPP1/PLPP2 -> Diacylglycerol
- PIP5K1A/PIP5K1C/PIP5K1B -> 1-Phosphatidyl-D-myo-inositol 4,5-bisphosphate
- 1-Phosphatidyl-D-myo-inositol 4,5-bisphosphate --- GSN/SCIN (indirect effect)
- 1-Phosphatidyl-D-myo-inositol 4,5-bisphosphate -> WAS
- WAS -> ACTR2 group (ACTR2, ACTR3, ACTR3B, ARPC5, ARPC5L, ARPC4, ARPC3, ARPC1B, ARPC1A, ARPC2, 132529862 [ARPC3], 132507044 [ARPC1A_B])
- SPHK2/SPHK1 -> Sphingosine 1-phosphate
- 132511404 [FCGR3] --- SYK
- 132511404 [FCGR3] --- CRKL/CRK (indirect effect)
- SYK -> PIK3CD group; PLCG1/PLCG2 (phosphorylation)
- SYK -> PLD2/PLD1; ARF6; VAV3/VAV1/VAV2 (indirect effect)
- ARF6 -> PLD2/PLD1; PIP5K1A/PIP5K1C/PIP5K1B
- VAV3/VAV1/VAV2 -> RAC1/RAC2/132514445 [RAC1]
- VAV3/VAV1/VAV2 -> CDC42 (indirect effect)
- CDC42 -> the complex of WAS + VASP
- RAC1/RAC2/132514445 [RAC1] -> PIP5K1A/PIP5K1C/PIP5K1B; PAK1
- RAC1/RAC2/132514445 [RAC1] -> WASF1/WASF2/WASF3; ARF6 (indirect effect)
- WASF1/WASF2/WASF3 -> ACTR2 group
- PAK1 -> LIMK1/132532385 [LIMK2] (phosphorylation)
- LIMK1/132532385 [LIMK2] -| CFL2/CFL1/132513696 [CFL] (phosphorylation)
- CRKL/CRK -> DOCK1 (binding/association)
- DOCK1 -> RAC1/RAC2/132514445 [RAC1]
- 132511397 [FCGR2A] --- SYK
- 132511397 [FCGR2A] --- CRKL/CRK (indirect effect)
- 132511379 [FCGR2B] --- INPP5D/INPPL1
- LAT --- PIK3CD group
- Calcium cation -> PRKCA/PRKCB/PRKCG; GSN/SCIN
- PRKCA/PRKCB/PRKCG -> PLA2G6; NCF1
- ASAP1/ASAP3/ASAP2 -> ARF6

## Genes
- PIP5K1A (132514235): 1-phosphatidylinositol-4-phosphate 5-kinase [K00889; EC 2.7.1.68]
- PIP5K1C (132517789): 1-phosphatidylinositol-4-phosphate 5-kinase [K00889; EC 2.7.1.68]
- PIP5K1B (132523605): 1-phosphatidylinositol-4-phosphate 5-kinase [K00889; EC 2.7.1.68]
- PIK3CD (132515254): phosphatidylinositol-4,5-bisphosphate 3-kinase catalytic subunit alpha/beta/delta [K00922; EC 2.7.1.153]
- PIK3CB (132520904): phosphatidylinositol-4,5-bisphosphate 3-kinase catalytic subunit alpha/beta/delta [K00922; EC 2.7.1.153]
- PIK3CA (132521007): phosphatidylinositol-4,5-bisphosphate 3-kinase catalytic subunit alpha/beta/delta [K00922; EC 2.7.1.153]
- PLPP3 (132514744): phospholipid phosphatase [K01080; EC 3.1.3.4, 3.1.3.113, 3.1.3.114, 3.1.3.115]
- PLPP1 (132516821): phospholipid phosphatase [K01080; EC 3.1.3.4, 3.1.3.113, 3.1.3.114, 3.1.3.115]
- PLPP2 (132517867): phospholipid phosphatase [K01080; EC 3.1.3.4, 3.1.3.113, 3.1.3.114, 3.1.3.115]
- PLD2 (132511805): phospholipase D1/2 [K01115; EC 3.1.4.4]
- PLD1 (132520999): phospholipase D1/2 [K01115; EC 3.1.4.4]
- PLCG1 (132506479): phosphatidylinositol phospholipase C, gamma-1 [K01116; EC 3.1.4.11]
- PIK3R3 (132514819): phosphoinositide-3-kinase regulatory subunit alpha/beta/delta [K02649]
- PIK3R1 (132516864): phosphoinositide-3-kinase regulatory subunit alpha/beta/delta [K02649]
- PIK3R2 (132517475): phosphoinositide-3-kinase regulatory subunit alpha/beta/delta [K02649]
- PRKCA (132511773): classical protein kinase C alpha type [K02677; EC 2.7.11.13]
- INPP5D (132522005): phosphatidylinositol-3,4,5-trisphosphate 5-phosphatase 1 [K03084; EC 3.1.3.86]
- RAF1 (132526780): RAF proto-oncogene serine/threonine-protein kinase [K04366; EC 2.7.11.1]
- MAP2K1 (132522244): mitogen-activated protein kinase kinase 1 [K04368; EC 2.7.12.2]
- MAPK3 (132504703): mitogen-activated protein kinase 1/3 [K04371; EC 2.7.11.24]
- MAPK1 (132532361): mitogen-activated protein kinase 1/3 [K04371; EC 2.7.11.24]
- RAC1 (132504801): Ras-related C3 botulinum toxin substrate 1 [K04392]
- 132514445: Ras-related C3 botulinum toxin substrate 1 [K04392]
- CDC42 (132515140): cell division control protein 42 [K04393]
- PAK1 (132526184): p21-activated kinase 1 [K04409; EC 2.7.11.1]
- CRKL (132503985): C-crk adapter molecule crk [K04438]
- CRK (132511281): C-crk adapter molecule crk [K04438]
- AKT3 (132508501): RAC serine/threonine-protein kinase [K04456; EC 2.7.11.1]
- AKT2 (132510312): RAC serine/threonine-protein kinase [K04456; EC 2.7.11.1]
- AKT1 (132520052): RAC serine/threonine-protein kinase [K04456; EC 2.7.11.1]
- RPS6KB1 (132511685): ribosomal protein S6 kinase beta [K04688; EC 2.7.11.1]
- RPS6KB2 (132525571): ribosomal protein S6 kinase beta [K04688; EC 2.7.11.1]
- SPHK2 (132510490): sphingosine kinase [K04718; EC 2.7.1.91]
- SPHK1 (132511976): sphingosine kinase [K04718; EC 2.7.1.91]
- VAV3 (132514573): guanine nucleotide exchange factor VAV [K05730]
- VAV1 (132518712): guanine nucleotide exchange factor VAV [K05730]
- VAV2 (132523240): guanine nucleotide exchange factor VAV [K05730]
- LIMK1 (132505374): LIM domain kinase 1 [K05743; EC 2.7.11.1]
- 132532385: LIM domain kinase 2 [K05744; EC 2.7.11.1]
- WAS (132513290): Wiskott-Aldrich syndrome protein [K05747]
- WASF2 (132515055): WAS protein family, member 2 [K05748]
- WASF1 (132530304): WAS protein family, member 1 [K05753]
- ARPC5 (132510086): actin related protein 2/3 complex, subunit 5 [K05754]
- ARPC5L (132523366): actin related protein 2/3 complex, subunit 5 [K05754]
- ARPC4 (132526810): actin related protein 2/3 complex, subunit 4 [K05755]
- 132529862: actin related protein 2/3 complex, subunit 3 [K05756]
- ARPC3 (132532175): actin related protein 2/3 complex, subunit 3 [K05756]
- ARPC1B (132506121): actin related protein 2/3 complex, subunit 1A/1B [K05757]
- ARPC1A (132506122): actin related protein 2/3 complex, subunit 1A/1B [K05757]
- 132507044: actin related protein 2/3 complex, subunit 1A/1B [K05757]
- ARPC2 (132522108): actin related protein 2/3 complex, subunit 2 [K05758]
- 132513696: cofilin [K05765]
- CFL2 (132517106): cofilin [K05765]
- CFL1 (132525626): cofilin [K05765]
- GSN (132523392): gelsolin [K05768]
- SCIN (132524747): gelsolin [K05768]
- LYN (132508325): tyrosine-protein kinase Lyn [K05854; EC 2.7.10.2]
- SYK (132523000): spleen tyrosine kinase [K05855; EC 2.7.10.2]
- PLCG2 (132509732): phosphatidylinositol phospholipase C, gamma-2 [K05859; EC 3.1.4.11]
- PRKCD (132526921): novel protein kinase C delta type [K06068; EC 2.7.11.13]
- WASF3 (132508571): WAS protein family, member 3 [K06083]
- VASP (132509685): vasodilator-stimulated phosphoprotein [K06274]
- 132511404: low affinity immunoglobulin gamma Fc receptor III [K06463]
- 132511397: low affinity immunoglobulin gamma Fc receptor II-a [K06472]
- PTPRC (132507428): (RefSeq) receptor-type tyrosine-protein phosphatase C [K06478; EC 3.1.3.48]
- LAT (132504699): linker for activation of T cells family member 1 [K07362]
- RAC2 (132528957): Ras-related C3 botulinum toxin substrate 2 [K07860]
- ARF6 (132516481): ADP-ribosylation factor 6 [K07941]
- NCF1 (132505210): neutrophil cytosolic factor 1 [K08011]
- GAB2 (132526195): GRB2-associated-binding protein 2 [K08091]
- HCK (132504828): hemopoietic cell kinase [K08893; EC 2.7.10.2]
- ASAP1 (132508426): Arf-GAP with SH3 domain, ANK repeat and PH domain-containing protein [K12488]
- ASAP3 (132515128): Arf-GAP with SH3 domain, ANK repeat and PH domain-containing protein [K12488]
- ASAP2 (132531490): Arf-GAP with SH3 domain, ANK repeat and PH domain-containing protein [K12488]
- MYO10 (132518827): myosin X [K12559]
- 132511379: low affinity immunoglobulin gamma Fc receptor II-b [K12560]
- MARCKS (132530647): myristoylated alanine-rich C-kinase substrate [K12561]
- BIN1 (132522429): amphiphysin [K12562]
- AMPH (132524841): amphiphysin [K12562]
- MARCKSL1 (132516301): MARCKS-related protein [K13536]
- 132519411: MARCKS-related protein [K13536]
- DOCK1 (132507575): dedicator of cytokinesis protein 1 [K13708]
- INPPL1 (132526091): phosphatidylinositol-3,4,5-trisphosphate 5-phosphatase 2 [K15909; EC 3.1.3.86]
- PLA2G4A (132515781): cytosolic phospholipase A2 [K16342; EC 3.1.1.4]
- 132519755: cytosolic phospholipase A2 [K16342; EC 3.1.1.4]
- PLA2G4E (132519779): cytosolic phospholipase A2 [K16342; EC 3.1.1.4]
- PLA2G4F (132519786): cytosolic phospholipase A2 [K16342; EC 3.1.1.4]
- PLA2G4D (132519800): cytosolic phospholipase A2 [K16342; EC 3.1.1.4]
- PLA2G6 (132528978): calcium-independent phospholipase A2 [K16343; EC 3.1.1.4]
- ACTR2 (132531418): actin-related protein 2 [K17260]
- PRKCE (132531822): novel protein kinase C epsilon type [K18050; EC 2.7.11.13]
- ACTR3 (132522414): actin-related protein 3 [K18584]
- ACTR3B (132524438): actin-related protein 3 [K18584]
- PRKCB (132504690): classical protein kinase C beta type [K19662; EC 2.7.11.13]
- PRKCG (132509757): classical protein kinase C gamma type [K19663; EC 2.7.11.13]
- DNM2 (132517622): dynamin 2 [K23484; EC 3.6.5.5]

Name of this pathway: Fc gamma R-mediated phagocytosis - Lagenorhynchus albirostris (white-beaked dolphin)
KEGG pathway lalb04666
Class: Organismal Systems > Immune system
